Organism: Maliibacterium massiliense Marseille-P3954, genome GCF_900604345.1 (Clostridia); 2 of 15 orthologous groups of one pathway present.

- FabG, 3-oxoacyl-[acyl-carrier-protein] reductase (COG1028; EC 1.1.1.100): ED704_RS01505 (WP_122011806.1, 255 aa), ED704_RS05220 (WP_122012456.1, 245 aa), ED704_RS08600 (WP_122013039.1, 242 aa), ED704_RS08615 (WP_122013042.1, 256 aa), ED704_RS08880 (WP_122013087.1, 269 aa), ED704_RS09885 (WP_122013250.1, 259 aa), ED704_RS10755 (WP_122013402.1, 253 aa), ED704_RS10880 (WP_162990936.1, 255 aa)
- AcpP, Acyl carrier protein (COG0236): ED704_RS11155 (WP_122013478.1, 82 aa)
Not found in this genome: AccA (COG0825), AccB (COG0511), AccC (COG0439), AccD (COG0777), FabD (COG0331), FabH (COG0332), FabA (COG0764), FabI (COG0623), FabB (COG0304), PaaJ (COG0183), FadB (COG1250), CaiD (COG1024), CaiA (COG1960)

Pathway or system: Fatty acids biosynthesis.
